Pyridoxal 5'-phosphate salvage in Porphyromonas macacae

Class: Cofactor metabolism. Proteins placed by automatic annotation (unreviewed entries).

Sub-pathway: pyridoxal 5'-phosphate from pyridoxine 5'-phosphate
Step 1 of 1: pyridoxal 5'-phosphate synthase (EC 1.4.3.5). Genes: pdxH (HQ47_07215, A0A0A2E4D0)
  pyridoxine 5'-phosphate + O2 = pyridoxal 5'-phosphate + H2O2 [RHEA:15149]
  pyridoxamine 5'-phosphate + O2 + H2O = pyridoxal 5'-phosphate + H2O2 + NH4(+) [RHEA:15817]
